Viral life cycle - HIV-1 - Schizophyllum commune
KEGG pathway scm03250
Organism: Schizophyllum commune (Eukaryotes > Fungi > Basidiomycetes > Agaricomycetes)
Projected from a reference pathway through KEGG orthologs, so not all of it need apply to this organism.
Class: Genetic Information Processing > Information processing in viruses

Interactions and regulation (reference wiring, genes placed by orthology)
SCHCODRAFT_02605647 binds SCHCODRAFT_01210304.

Genes
SCHCODRAFT_02645588 (SCHCO_02645588): HD-domain/PDEase-like protein [K22544; EC 3.1.5.-]
SCHCODRAFT_02613490 (SCHCO_02613490): rotamase-domain-containing protein [K09578; EC 5.2.1.8]
SCHCODRAFT_02566756 (SCHCO_02566756): ARM repeat-containing protein [K15436]
SCHCODRAFT_02703315 (SCHCO_02703315): uncharacterized protein [K15183]
SCHCODRAFT_02645895 (SCHCO_02645895): transcription initiation Spt4 [K15171]
SCHCODRAFT_02505644 (SCHCO_02505644): transcription elongation factor Spt5 [K15172]
SCHCODRAFT_01210304 (SCHCO_01210304): uncharacterized protein [K14290]
SCHCODRAFT_02605647 (SCHCO_02605647): GTP-binding nuclear protein [K07936]
SCHCODRAFT_02609918 (SCHCO_02609918): UEV-domain-containing protein [K12183]
SCHCODRAFT_02612094 (SCHCO_02612094): uncharacterized protein [K12195]
SCHCODRAFT_02622880 (SCHCO_02622880): Snf7-domain-containing protein [K12194]
SCHCODRAFT_02607122 (SCHCO_02607122): BRO1-domain-containing protein [K12200]
